Alpha-ribazole biosynthesis in Mycolicibacterium obuense

Class: Nucleoside biosynthesis. Proteins placed by automatic annotation (unreviewed entries).

Sub-pathway: alpha-ribazole from 5,6-dimethylbenzimidazole
Step 1 of 2: nicotinate-nucleotide--dimethylbenzimidazole phosphoribosyltransferase (EC 2.4.2.21). Genes: cobT (WN67_28655, A0A0M2JUT9)
  5,6-dimethylbenzimidazole + nicotinate beta-D-ribonucleotide = alpha-ribazole 5'-phosphate + nicotinate + H(+) [RHEA:11196]
